NAD(+) biosynthesis in Gordonia mangrovi

Class: Cofactor biosynthesis. Proteins placed by automatic annotation (unreviewed entries).

Sub-pathway: iminoaspartate from L-aspartate (oxidase route)
Step 1 of 1: L-aspartate oxidase (EC 1.4.3.16). Genes: nadB (GIY30_10860, A0A6L7GPJ4)
  L-aspartate + O2 = iminosuccinate + H2O2 [RHEA:25876]

Sub-pathway: nicotinate D-ribonucleotide from nicotinate
Step 1 of 1: nicotinate phosphoribosyltransferase (EC 6.3.4.21). Genes: GIY30_14875 (A0A6L7GST0)
  5-phospho-alpha-D-ribose 1-diphosphate + nicotinate + ATP + H2O = nicotinate beta-D-ribonucleotide + ADP + phosphate + diphosphate [RHEA:36163]

Sub-pathway: quinolinate from iminoaspartate
Step 1 of 1: quinolinate synthase (EC 2.5.1.72). Genes: nadA (GIY30_07375, A0A6L7GML5)
  iminosuccinate + dihydroxyacetone phosphate = quinolinate + phosphate + 2 H2O + H(+) [RHEA:25888]

Sub-pathway: nicotinate D-ribonucleotide from quinolinate
Step 1 of 1: nicotinate-nucleotide diphosphorylase (carboxylating) (EC 2.4.2.19). Genes: GIY30_07380 (A0A6L7GR64)
  nicotinate beta-D-ribonucleotide + CO2 + diphosphate = quinolinate + 5-phospho-alpha-D-ribose 1-diphosphate + 2 H(+) [RHEA:12733]

Sub-pathway: deamido-NAD(+) from nicotinate D-ribonucleotide
Step 1 of 1: nicotinate-nucleotide adenylyltransferase (EC 2.7.7.18). Genes: nadD (GIY30_06255, A0A6L7GNL0)
  nicotinate beta-D-ribonucleotide + ATP + H(+) = deamido-NAD(+) + diphosphate [RHEA:22860]

Sub-pathway: NAD(+) from deamido-NAD(+) (L-Gln route)
Step 1 of 1: NAD(+) synthase (glutamine-hydrolyzing) (EC 6.3.5.1). Genes: nadE (GIY30_17945, A0A6L7GW09)
  deamido-NAD(+) + L-glutamine + ATP + H2O = L-glutamate + AMP + diphosphate + NAD(+) + H(+) [RHEA:24384]
